Organism: Talaromyces rugulosus. Proteins placed by automatic annotation (unreviewed entries).

Sub-pathway: 4-aminobenzoate from chorismate
Step 1 of 2: aminodeoxychorismate synthase (EC 2.6.1.85). Genes: TRUGW13939_04168 (A0A7H8QSV3), TRUGW13939_05704 (A0A7H8QWY6)
  chorismate + L-glutamine = 4-amino-4-deoxychorismate + L-glutamate [RHEA:11672]

Sub-pathway: 7,8-dihydrofolate from 2-amino-4-hydroxy-6-hydroxymethyl-7,8-dihydropteridine diphosphate and 4-aminobenzoate
Step 1 of 2: dihydropteroate synthase (EC 2.5.1.15); 2-amino-4-hydroxy-6-hydroxymethyldihydropteridine diphosphokinase (EC 2.7.6.3); dihydroneopterin aldolase (EC 4.1.2.25). Genes: TRUGW13939_01886 (A0A7H8QLI2)
  (7,8-dihydropterin-6-yl)methyl diphosphate + 4-aminobenzoate = 7,8-dihydropteroate + diphosphate [RHEA:19949]
  6-hydroxymethyl-7,8-dihydropterin + ATP = (7,8-dihydropterin-6-yl)methyl diphosphate + AMP + H(+) [RHEA:11412]
  7,8-dihydroneopterin = 6-hydroxymethyl-7,8-dihydropterin + glycolaldehyde [RHEA:10540]

Not placed at a step:
Other members. Genes: TRUGW13939_06272 (A0A7H8QYE6)

Pathway: tetrahydrofolate biosynthesis (cofactor biosynthesis) in Talaromyces rugulosus.
